Oxalate degradation in Pseudonocardia hierapolitana

Class: Metabolic intermediate degradation. Proteins placed by automatic annotation (unreviewed entries).

Sub-pathway: CO(2) and formate from oxalate
Step 1 of 2: formyl-CoA transferase (EC 2.8.3.16). Genes: frc (FHX44_112909, A0A561SQ68)
  formyl-CoA + oxalate = oxalyl-CoA + formate [RHEA:16545]
